Organism: Panicum hallii
Source: MapMan bin assignment (PLAZA 5.0)

Subgroup 1 (67):
Pahal.1G261600 Pahal.2G139200 Pahal.2G139100 Pahal.3G389450 Pahal.4G303100 Pahal.6G307100 Pahal.8G107700 Pahal.5G125600 Pahal.2G223100 Pahal.3G042400 Pahal.3G228400 Pahal.7G241600 Pahal.2G447100 Pahal.7G320900 Pahal.2G422700 Pahal.1G432600 Pahal.7G131200 Pahal.9G383200 Pahal.2G065300 Pahal.8G041700 Pahal.6G235500 Pahal.6G224100 Pahal.1G423000 Pahal.2G337500 Pahal.2G087700
Pahal.3G179900 Pahal.8G010500 Pahal.3G478100 Pahal.9G036400 Pahal.1G332300 Pahal.1G078700 Pahal.2G289700 Pahal.9G235100 Pahal.2G065200 Pahal.1G247400 Pahal.6G168100 Pahal.7G241500 Pahal.1G289850 Pahal.7G286801 Pahal.7G241400 Pahal.5G527300 Pahal.2G480600 Pahal.5G389900 Pahal.9G602900 Pahal.2G068400 Pahal.9G580200 Pahal.1G067600 Pahal.9G580000 Pahal.7G132000 Pahal.9G248700
Pahal.4G295000 Pahal.9G002200 Pahal.5G076900 Pahal.1G332000 Pahal.5G156800 Pahal.3G228300 Pahal.5G221300 Pahal.4G318100 Pahal.2G274800 Pahal.2G484900 Pahal.9G167700 Pahal.1G289900 Pahal.5G460900 Pahal.3G266400 Pahal.9G580100 Pahal.5G125800 Pahal.4G089400

Subgroup 2 (37):
Pahal.1G096800, Pahal.1G097000, Pahal.1G269800, Pahal.1G323100, Pahal.1G333700, Pahal.1G333800, Pahal.1G333900, Pahal.1G399800, Pahal.2G245100, Pahal.3G091000, Pahal.3G174100, Pahal.3G243400, Pahal.3G275700, Pahal.3G328300, Pahal.4G114000, Pahal.4G259500, Pahal.4G314000, Pahal.5G004500, Pahal.5G065200, Pahal.5G169900, Pahal.5G484900, Pahal.5G512300, Pahal.6G189900, Pahal.7G161950, Pahal.7G229400,
Pahal.7G243301, Pahal.7G243400, Pahal.7G243500, Pahal.7G259200, Pahal.7G315200, Pahal.8G070700, Pahal.9G265300, Pahal.9G385600, Pahal.9G409400, Pahal.9G572500, Pahal.9G585700, Pahal.9G630700

Subgroup 3 (25):
Pahal.1G306100 Pahal.1G395700 Pahal.2G018500 Pahal.2G084100 Pahal.2G269500 Pahal.3G015100 Pahal.3G024900 Pahal.3G100400 Pahal.3G199500 Pahal.3G297200 Pahal.4G058900 Pahal.4G072500 Pahal.4G328800 Pahal.5G055600 Pahal.5G116300 Pahal.6G218200 Pahal.7G315300 Pahal.7G319700 Pahal.8G015900 Pahal.8G088100 Pahal.9G033300 Pahal.9G070900 Pahal.9G488400 Pahal.9G545450 Pahal.9G584700

Subgroup 4 (1):
Pahal.1G207700

Subgroup 5 (5):
Pahal.3G122500 Pahal.3G192000 Pahal.5G196300 Pahal.5G468400 Pahal.5G468500

MapMan bin: RNA biosynthesis > transcriptional regulation > AP2/ERF  transcription factor superfamily
Identifier: 15.5.7
Parent bin: RNA biosynthesis > transcriptional regulation
Child terms with annotated genes: RNA biosynthesis > transcriptional regulation > AP2/ERF  transcription factor superfamily > transcription factor (ERF) (67); RNA biosynthesis > transcriptional regulation > AP2/ERF  transcription factor superfamily > transcription factor (DREB) (37); RNA biosynthesis > transcriptional regulation > AP2/ERF  transcription factor superfamily > transcription factor (AP2) (25); RNA biosynthesis > transcriptional regulation > AP2/ERF  transcription factor superfamily > transcription factor (APD1) (1); RNA biosynthesis > transcriptional regulation > AP2/ERF  transcription factor superfamily > transcription factor (AP2-RAV) (5)
